Monobactam biosynthesis - Streptococcus anginosus SA1
KEGG pathway sans00261
Organism: Streptococcus anginosus SA1 (Prokaryotes > Bacteria > Bacilli > Streptococcus)
Derived from the reference map by orthology, which does not show that the pathway is active here.
Class: Metabolism > Biosynthesis of other secondary metabolites

Monobactams are beta-lactam antibiotics containing a monocyclic beta-lactam nucleus, which is structurally different from penicillin and cephalosporin core structures with another fused ring. This diagram shows biosynthesis of nocardicin A, a naturally occurring monobactam, via the pentapeptide formed by condensation of L-4-hydroxyphenylglycine (L-pHPG), L-arginine and L-serine. Other naturally occurring monobactams are also shown but the biosynthetic pathway is not yet fully characterized. Sulfazecin and other 3-aminomonobactamic acid derivatives are derived from serine or threonine, and tabtoxinine-beta-lactam is a phytotoxin. Aztreonam, a synthetic monobactam originally isolated as SQ 26,180 from Chromobacterium violaceum, is the first clinically used monobactam.

## Reactions
* L-Aspartate => 4-Phospho-L-aspartate. ATP + L-Aspartate <=> ADP + 4-Phospho-L-aspartate (R00480, EC 2.7.2.4). Catalysed by aspartate kinase: DK43_08765.
* Pyruvate + L-Aspartate 4-semialdehyde => (2S,4S)-4-Hydroxy-2,3,4,5-tetrahydrodipicolinate. L-Aspartate 4-semialdehyde + Pyruvate <=> (2S,4S)-4-Hydroxy-2,3,4,5-tetrahydrodipicolinate + H2O (R10147, EC 4.3.3.7). Catalysed by 4-hydroxy-tetrahydrodipicolinate synthase: DK43_04655.
* (2S,4S)-4-Hydroxy-2,3,4,5-tetrahydrodipicolinate => 2,3,4,5-Tetrahydrodipicolinate. 2,3,4,5-Tetrahydrodipicolinate + NAD+ + H2O <=> (2S,4S)-4-Hydroxy-2,3,4,5-tetrahydrodipicolinate + NADH + H+ (R04198, EC 1.17.1.8). Catalysed by 4-hydroxy-tetrahydrodipicolinate reductase: DK43_04270.
* (2S,4S)-4-Hydroxy-2,3,4,5-tetrahydrodipicolinate => 2,3,4,5-Tetrahydrodipicolinate. 2,3,4,5-Tetrahydrodipicolinate + NADP+ + H2O <=> (2S,4S)-4-Hydroxy-2,3,4,5-tetrahydrodipicolinate + NADPH + H+ (R04199, EC 1.17.1.8). Catalysed by 4-hydroxy-tetrahydrodipicolinate reductase: DK43_04270.

## Other genes on the map
* DK43_04650: aspartate-semialdehyde dehydrogenase [K00133; EC 1.2.1.11]
